A KEGG organism pathway
Organism: Sideroxydans lithotrophicus (Prokaryotes > Bacteria > Betaproteobacteria > Sideroxydans)
The steps and any description are KEGG's general ones. This genome's genes are matched to them by orthology.

Reactions
  [Dihydrolipoyllysine-residue succinyltransferase] S-glutaryldihydrolipoyllysine => Glutaryl-CoA. Glutaryl-CoA + Enzyme N6-(dihydrolipoyl)lysine <=> CoA + [Dihydrolipoyllysine-residue succinyltransferase] S-glutaryldihydrolipoyllysine (R02571, EC 2.3.1.61). Catalysed by 2-oxoglutarate dehydrogenase E2 component (dihydrolipoamide succinyltransferase): Slit_1834.
  Enzyme N6-(dihydrolipoyl)lysine => Enzyme N6-(lipoyl)lysine. Enzyme N6-(dihydrolipoyl)lysine + NAD+ <=> Enzyme N6-(lipoyl)lysine + NADH + H+ (R07618, EC 1.8.1.4). Catalysed by dihydrolipoyl dehydrogenase: Slit_2507.
  D-Lysine <=> 6-Amino-2-oxohexanoate. D-Lysine + 2-Oxo acid <=> 6-Amino-2-oxohexanoate + D-Amino acid (R02851, EC 2.6.1.21). Catalysed by D-alanine transaminase: Slit_0725.

Compounds on the reference map, across all species
Acetyl-CoA; 2-Oxoglutarate; Glycine; Succinate; L-Lysine; Thiamin diphosphate; Butanoyl-CoA; Acetoacetate; 2-Oxoadipate; Acetoacetyl-CoA; L-Pipecolate; 5-Aminopentanoate; N6-(L-1,3-Dicarboxypropyl)-L-lysine; (S)-2,3,4,5-Tetrahydropyridine-2-carboxylate; Carnitine; Glutarate; Glutaryl-CoA; D-Lysine; Crotonoyl-CoA; L-2-Aminoadipate; 5-Aminopentanamide; (R)-2-Hydroxyglutarate; (3S)-3,6-Diaminohexanoate; (S)-3-Hydroxybutanoyl-CoA; 4-Trimethylammoniobutanal; 4-Trimethylammoniobutanoate; (3S,5S)-3,5-Diaminohexanoate; Procollagen 5-hydroxy-L-lysine; (3S)-3-Hydroxy-N6,N6,N6-trimethyl-L-lysine; Cadaverine; Protein lysine; N6-Acetyl-L-lysine; 5-Acetamidopentanoate; (S)-2-Hydroxyglutarate; 6-Amino-2-oxohexanoate; 5-Oxopentanoate; 5-Phosphooxy-L-lysine; (S)-5-Amino-3-oxohexanoic acid; N6,N6,N6-Trimethyl-L-lysine; D-Lysopine; L-2-Aminoadipate 6-semialdehyde; Delta1-Piperideine-2-carboxylate; 5-(D-Galactosyloxy)-L-lysine-procollagen; (2R,5S)-2,5-Diaminohexanoate; L-3-Aminobutyryl-CoA; Protein N6-methyl-L-lysine; Protein N6,N6-dimethyl-L-lysine; Protein N6,N6,N6-trimethyl-L-lysine; 6-Acetamido-2-oxohexanoate; 2-Amino-5-oxohexanoate; [Dihydrolipoyllysine-residue succinyltransferase] S-glutaryldihydrolipoyllysine; 5-Aminopentanal; Enzyme N6-(lipoyl)lysine; Enzyme N6-(dihydrolipoyl)lysine; L-Hydroxylysine; 4-Carboxy-1-hydroxybutyryl-ThPP

Name of this pathway: Lysine degradation - Sideroxydans lithotrophicus
KEGG pathway slt00310
Class: Metabolism > Amino acid metabolism

Related pathways
  Citrate cycle (TCA cycle); Lysine biosynthesis; Biotin metabolism
